Organism: Adlercreutzia hattorii. Proteins placed by automatic annotation (unreviewed entries).

Sub-pathway: dimethylallyl diphosphate from (2E)-4-hydroxy-3-methylbutenyl diphosphate
Step 1 of 1: 4-hydroxy-3-methylbut-2-enyl diphosphate reductase (EC 1.17.7.4). Genes: ispH (ADCFC_13930, A0A6F8SLG6)
  dimethylallyl diphosphate + 2 oxidized [2Fe-2S]-[ferredoxin] + H2O = (2E)-4-hydroxy-3-methylbut-2-enyl diphosphate + 2 reduced [2Fe-2S]-[ferredoxin] + 2 H(+) [RHEA:24825]
  isopentenyl diphosphate + 2 oxidized [2Fe-2S]-[ferredoxin] + H2O = (2E)-4-hydroxy-3-methylbut-2-enyl diphosphate + 2 reduced [2Fe-2S]-[ferredoxin] + 2 H(+) [RHEA:24488]

Pathway: dimethylallyl diphosphate biosynthesis (isoprenoid biosynthesis) in Adlercreutzia hattorii.
